A KEGG organism pathway
Organism: Aliarcobacter butzleri RM4018 (Prokaryotes > Bacteria > Campylobacterota > Aliarcobacter)
Derived from the reference map by orthology, which does not show that the pathway is active here.

Genes
- flgB (Abu_1964): flagellar basal-body rod protein FlgB [K02387]
- flgC (Abu_1945): flagellar basal-body rod protein FlgC [K02388]
- flgD (Abu_1959): flagellar basal-body rod modification protein FlgD [K02389]
- flgE1 (Abu_1957): flagellar hook protein FlgE [K02390]
- flgE2 (Abu_1958): flagellar hook protein FlgE [K02390]
- flgG1 (Abu_1965): flagellar basal-body rod protein FlgF [K02391]
- flgG2 (Abu_1968): flagellar basal-body rod protein FlgG [K02392]
- flgH (Abu_0208): flagellar L-ring protein FlgH [K02393]
- flgI (Abu_0201): flagellar P-ring protein FlgI [K02394]
- Abu_1952: peptidoglycan hydrolase FlgJ [K02395]
- flgK (Abu_0209): flagellar hook-associated protein 1 [K02396]
- flgL (Abu_1939): flagellar hook-associated protein 3 FlgL [K02397]
- flhA (Abu_1938): flagellar biosynthesis protein FlhA [K02400]
- flhB (Abu_1942): flagellar biosynthesis protein FlhB [K02401]
- Abu_1112: flagellin [K02406]
- flaA (Abu_2254): flagellin [K02406]
- flaB (Abu_2255): flagellin [K02406]
- fliD (Abu_0210): flagellar hook-associated protein 2 [K02407]
- fliE (Abu_1946): flagellar hook-basal body complex protein FliE [K02408]
- fliF (Abu_1963): flagellar M-ring protein FliF [K02409]
- fliG (Abu_1962): flagellar motor switch protein FliG [K02410]
- fliH (Abu_1961): flagellar assembly protein FliH [K02411]
- fliI (Abu_1940): flagellum-specific ATP synthase FliI [K02412; EC 7.4.2.8]
- fliL (Abu_0206): flagellar protein FliL [K02415]
- fliM (Abu_0200): flagellar motor switch protein FliM [K02416]
- fliY (Abu_1953): flagellar motor switch protein FliN [K02417]
- fliN (Abu_1960): flagellar motor switch protein FliN [K02417]
- fliP (Abu_0995): flagellar biosynthesis protein FliP [K02419]
- fliQ (Abu_0203): flagellar biosynthesis protein FliQ [K02420]
- fliR (Abu_1943): flagellar biosynthesis protein FliR [K02421]
- fliS (Abu_0211): flagellar secretion chaperone FliS [K02422]
- motA (Abu_0400): chemotaxis protein MotA [K02556]
- motB (Abu_0399): chemotaxis protein MotB [K02557]
- rpoD (Abu_1011): RNA polymerase primary sigma factor [K03086]

Name of this pathway: Flagellar assembly - Aliarcobacter butzleri RM4018
KEGG pathway abu02040
Class: Cellular Processes > Cell motility
